One subsystem of Xam_rpfCGH_CSM_DEGs_workspace (davidoctaviobotero/Xpm_metabolic_model), a genome-scale metabolic model of Xanthomonas phaseoli pv. manihotis str. CIO151: 4 reactions and 5 genes.
The model file names no subsystems; reactions are grouped by the subsystem or pathway that their identifiers have in BiGG, VMH, KEGG or MetaCyc, so a group may be only a fragment of its pathway.

- H2O + 1D-myo-Inositol 3,4-bisphosphate ⇌ Phosphate + 1D-myo-Inositol 3-phosphate in the cytosol. D-myo-Inositol-3,4-bisphosphate 4-phosphohydrolase, nucleus (EC 3.1.3.66), encoded by 1185660.4.peg.2792 or 1185660.4.peg.2793.
- H2O + 1D-myo-Inositol 3-phosphate → Phosphate + Myo-Inositol in the cytosol. 1D-myo-Inositol 3-phosphate phosphohydrolase (EC 3.1.3.25), encoded by 1185660.4.peg.2036.
- H2O + 1D-myo-Inositol 4-phosphate → Phosphate + Myo-Inositol in the cytosol. 1D-myo-Inositol 4-phosphate phosphohydrolase (EC 3.1.3.25), encoded by 1185660.4.peg.2036.
- H2O + Myo-Inositol hexakisphosphate ⇌ Phosphate + Inositol 1,2,3,5,6-pentakisphosphate in the cytosol. Myo-inositol-hexakisphosphate 4-phosphohydrolase (EC 3.1.3.26, 3.1.3.62), encoded by 1185660.4.peg.455 or 1185660.4.peg.1624.

Subsystem: Inositol phosphate metabolism